Sulfate assimilation in Tilletiopsis washingtonensis

Class: Sulfur metabolism. Proteins placed by automatic annotation (unreviewed entries).

Member: sulfate adenylyltransferase (EC 2.7.7.4); adenylyl-sulfate kinase (EC 2.7.1.25). Genes: MET3 (FA09DRAFT_343537, A0A316ZAR5)
  sulfate + ATP + H(+) = adenosine 5'-phosphosulfate + diphosphate [RHEA:18133]
  adenosine 5'-phosphosulfate + ATP = 3'-phosphoadenylyl sulfate + ADP + H(+) [RHEA:24152]
